Organism: Xenopus tropicalis

Receptors in cell-cell communication lists:
- LOC100489151: listed by ConnectomeDB2025; inferred from the human pair; PMID 32894219
- adcy5: listed by ConnectomeDB2025; inferred from the human pair; PMID 32894219
- adgrb1: listed by ConnectomeDB2025; inferred from the human pair; PMID 32894219
- cd44: listed by ConnectomeDB2025; inferred from the human pair; PMID 32894219
- met: listed by ConnectomeDB2025; inferred from the human pair; PMID 32894219
- xilr2: listed by ConnectomeDB2025; inferred from the human pair; PMID 28325905

Ligand: c1qc